DTDP-L-rhamnose biosynthesis in Mycobacterium simulans

Class: Carbohydrate biosynthesis. Proteins placed by automatic annotation (unreviewed entries).

Member: dTDP-4-dehydrorhamnose 3,5-epimerase (EC 5.1.3.13). Genes: rmlC (MSIMFB_01023, A0A7Z7IHF0)
  dTDP-4-dehydro-6-deoxy-alpha-D-glucose = dTDP-4-dehydro-beta-L-rhamnose [RHEA:16969]
Other members. Genes: rmlD (MSIMFB_01272, A0A7Z7N8J3)
